Flowering under drought stress

Organism: Olea europaea
Source: Plant Reactome R-OEU-9928785

Inferred computationally, by protein orthology, from the curated rice pathway; names of forms and residue numbers follow that pathway's proteins.

Part of: Responses to stimuli: abiotic stimuli and stresses
Child pathways:
- Severe drought
- Mild drought

Genes (sub-pathways included) (38): OE9A003128, OE9A014768, OE9A016584, OE9A016697, OE9A023376, OE9A026338, OE9A026972, OE9A030711, OE9A035752, OE9A035858, OE9A037908, OE9A040961, OE9A041303, OE9A048204, OE9A052221, OE9A055923, OE9A058894, OE9A059644, OE9A061114, OE9A073591, OE9A074094, OE9A075379, OE9A077048, OE9A077695, OE9A082516, OE9A082810, OE9A088370, OE9A092077, OE9A093613, OE9A094303, OE9A098528, OE9A099504, OE9A099730, OE9A105013, OE9A106234, OE9A109823, OE9A110620, OE9A121592